NAD(+) biosynthesis in Modestobacter italicus

Class: Cofactor biosynthesis. Proteins placed by automatic annotation (unreviewed entries).

Sub-pathway: iminoaspartate from L-aspartate (oxidase route)
Step 1 of 1: L-aspartate oxidase (EC 1.4.3.16). Genes: nadB (MODMU_0743, I4ES33)
  L-aspartate + O2 = iminosuccinate + H2O2 [RHEA:25876]

Sub-pathway: nicotinate D-ribonucleotide from nicotinate
Step 1 of 1: nicotinate phosphoribosyltransferase (EC 6.3.4.21). Genes: pncB (MODMU_1386, I4ETX2)
  5-phospho-alpha-D-ribose 1-diphosphate + nicotinate + ATP + H2O = nicotinate beta-D-ribonucleotide + ADP + phosphate + diphosphate [RHEA:36163]

Sub-pathway: quinolinate from L-kynurenine
Step 2 of 3: kynureninase (EC 3.7.1.3). Genes: kynU (MODMU_1549, I4EUD1)
  3-hydroxy-L-kynurenine + H2O = 3-hydroxyanthranilate + L-alanine + H(+) [RHEA:25143]
  L-kynurenine + H2O = anthranilate + L-alanine + H(+) [RHEA:16813]

Sub-pathway: nicotinate D-ribonucleotide from quinolinate
Step 1 of 1: nicotinate-nucleotide diphosphorylase (carboxylating) (EC 2.4.2.19). Genes: nadC (MODMU_0744, I4ES34)
  nicotinate beta-D-ribonucleotide + CO2 + diphosphate = quinolinate + 5-phospho-alpha-D-ribose 1-diphosphate + 2 H(+) [RHEA:12733]

Sub-pathway: deamido-NAD(+) from nicotinate D-ribonucleotide
Step 1 of 1: nicotinate-nucleotide adenylyltransferase (EC 2.7.7.18). Genes: nadD (MODMU_1734, I4EUW0)
  nicotinate beta-D-ribonucleotide + ATP + H(+) = deamido-NAD(+) + diphosphate [RHEA:22860]

Sub-pathway: NAD(+) from deamido-NAD(+) (L-Gln route)
Step 1 of 1: NAD(+) synthase (glutamine-hydrolyzing) (EC 6.3.5.1). Genes: nadE (MODMU_1898, I4EVC2)
  deamido-NAD(+) + L-glutamine + ATP + H2O = L-glutamate + AMP + diphosphate + NAD(+) + H(+) [RHEA:24384]

Sub-pathway: NAD(+) from deamido-NAD(+) (ammonia route)
Step 1 of 1: NAD(+) synthase (EC 6.3.1.5). Genes: nadE (MODMU_1652, I4EUN1)
  deamido-NAD(+) + NH4(+) + ATP = AMP + diphosphate + NAD(+) + H(+) [RHEA:21188]

Not placed at a step:
Other members. Genes: nadA (MODMU_1872, I4EV96)
